# KEGG_GERANYLGERANYL_TRANSFERASE_TYPE-2_SUBUNIT_BETA

Organism: Populus trichocarpa
Source: PlantGSEA

geranylgeranyl transferase type-2 subunit beta

Genes (1):
Potri.013G012500
